# Protein biosynthesis > organelle machinery > mitochondrial ribosome biogenesis > large ribosomal subunit proteome > component bL21m

Organism: Zea mays
Source: MapMan bin assignment (MapMan store resource 537)

Genes assigned to this bin (2):
- LOC100194267 (50S ribosomal protein L21p, mitochondrial-like)
- LOC100279960 (uncharacterized LOC100279960)

Identifier: 17.6.1.2.19
Parent bin: Protein biosynthesis > organelle machinery > mitochondrial ribosome biogenesis > large ribosomal subunit proteome
